One subsystem of EMBL GEMs Marinobacterium jannaschii DSM 6295, a genome-scale metabolic model of Marinobacterium jannaschii DSM 6295: 13 reactions and 19 genes.
The model file names no subsystems; reactions are grouped by the subsystem or pathway that their identifiers have in BiGG, VMH, KEGG or MetaCyc, so a group may be only a fragment of its pathway.

1. Oxoglutarate dehydrogenase (dihydrolipoamide S-succinyltransferase), EC 2.3.1.61
   CoA + S Succinyldihydrolipoamide → Succinyl-CoA + Dihydrolipoamide  (cytosol)
   Genes: WP_027857220.1

2. Succinyl-CoA synthetase (ADP-forming), EC 6.2.1.5
   ATP + CoA + Succinate ⇌ ADP + Phosphate + Succinyl-CoA  (cytosol)
   Genes: WP_027857222.1 and WP_027857223.1

3. Fumarase, EC 4.2.1.2
   Fumarate + H2O ⇌ L-Malate  (cytosol)
   Genes: WP_027857769.1 or WP_027859392.1 or WP_036230345.1

4. Malate dehydrogenase, EC 1.1.1.37
   L-Malate + NAD+ ⇌ H+ + NADH + Oxaloacetate  (cytosol)
   Genes: WP_027856075.1 or WP_027856576.1

5. Citrate synthase, EC 2.3.3.3
   Acetyl-CoA + H2O + Oxaloacetate → Citrate + CoA + H+  (cytosol)
   Genes: WP_027857214.1

6. Aconitase, EC 4.2.1.3
   Citrate ⇌ Isocitrate  (cytosol)
   Genes: WP_027859089.1

7. Aconitase (half-reaction B, Isocitrate hydro-lyase), EC 4.2.1.3
   Cis-Aconitate + H2O ⇌ Isocitrate  (cytosol)
   Genes: WP_027859089.1

8. Isocitrate dehydrogenase (NADP), EC 1.1.1.42
   Isocitrate + NADP+ ⇌ 2-Oxoglutarate + CO2 + NADPH  (cytosol)
   Genes: WP_027858002.1 or WP_027859815.1

9. 2-Oxogluterate dehydrogenase, EC 2.3.1.61
   2-Oxoglutarate + CoA + NAD+ → CO2 + NADH + Succinyl-CoA  (cytosol)
   Genes: WP_027857219.1 and WP_027857220.1 and WP_027857221.1

10. Aconitase (half-reaction A, Citrate hydro-lyase), EC 4.2.1.3
   Citrate ⇌ Cis-Aconitate + H2O  (cytosol)
   Genes: WP_027859089.1

11. Malate dehydrogenase (ubiquinone 8 as acceptor)
   L-Malate + Ubiquinone-8 → Oxaloacetate + Ubiquinol-8  (cytosol)
   Genes: WP_084332409.1

12. Malate dehydrogenase (menaquinone 8 as acceptor)
   L-Malate + Menaquinone 8 → Menaquinol 8 + Oxaloacetate  (cytosol)
   Genes: WP_084332409.1

13. Succinate dehydrogenase, EC 1.3.5.1
   FADH2 + Fumarate → FAD + Succinate  (cytosol)
   Genes: WP_027857215.1 and WP_027857216.1 and WP_027857217.1 and WP_027857218.1

Genes: WP_027859089.1, WP_027857220.1, WP_027857219.1, WP_027857221.1, WP_027857214.1, WP_027857769.1, WP_027859392.1, WP_036230345.1, WP_027858002.1, WP_027859815.1, WP_027856075.1, WP_027856576.1, WP_084332409.1, WP_027857215.1, WP_027857216.1, WP_027857217.1, WP_027857218.1, WP_027857222.1, WP_027857223.1

Subsystem: Citric Acid Cycle